UMP biosynthesis via de novo pathway in Variimorphobacter saccharofermentans

Class: Pyrimidine metabolism. Proteins placed by automatic annotation (unreviewed entries).

Sub-pathway: (S)-dihydroorotate from bicarbonate
Step 1 of 3: carbamoyl-phosphate synthase (glutamine-hydrolyzing) (EC 6.3.5.5); glutaminase (EC 3.5.1.2). Genes: carA (H0486_10920, A0A839K171)
  hydrogencarbonate + L-glutamine + 2 ATP + H2O = carbamoyl phosphate + L-glutamate + 2 ADP + phosphate + 2 H(+) [RHEA:18633]
  L-glutamine + H2O = L-glutamate + NH4(+) [RHEA:15889]
Step 1 of 3: carbamoyl-phosphate synthase (glutamine-hydrolyzing) (EC 6.3.5.5); carbamoyl-phosphate synthase (ammonia) (EC 6.3.4.16). Genes: carB (H0486_00165, A0A839JXF9), carB (H0486_10915, A0A839K313)
  hydrogencarbonate + L-glutamine + 2 ATP + H2O = carbamoyl phosphate + L-glutamate + 2 ADP + phosphate + 2 H(+) [RHEA:18633]
  hydrogencarbonate + NH4(+) + 2 ATP = carbamoyl phosphate + 2 ADP + phosphate + 2 H(+) [RHEA:18029]
Step 2 of 3: aspartate carbamoyltransferase (EC 2.1.3.2). Genes: pyrB (H0486_08485, A0A839K142)
  carbamoyl phosphate + L-aspartate = N-carbamoyl-L-aspartate + phosphate + H(+) [RHEA:20013]
Step 3 of 3: dihydroorotase (EC 3.5.2.3). Genes: pyrC (H0486_05595, A0A839JYR0)
  (S)-dihydroorotate + H2O = N-carbamoyl-L-aspartate + H(+) [RHEA:24296]

Sub-pathway: orotate from (S)-dihydroorotate (NAD(+) route)
Step 1 of 1: dihydroorotate dehydrogenase (NAD(+)) (EC 1.3.1.14). Genes: pyrD (H0486_05620, A0A839JZG4)
  (S)-dihydroorotate + NAD(+) = orotate + NADH + H(+) [RHEA:13513]
  (S)-dihydroorotate + A = orotate + AH2 [RHEA:18073]

Sub-pathway: UMP from orotate
Step 1 of 2: orotate phosphoribosyltransferase (EC 2.4.2.10). Genes: pyrE (H0486_05625, A0A839JXF3)
  orotidine 5'-phosphate + diphosphate = orotate + 5-phospho-alpha-D-ribose 1-diphosphate [RHEA:10380]
Step 2 of 2: orotidine-5'-phosphate decarboxylase (EC 4.1.1.23). Genes: pyrF (H0486_05600, A0A839JYP3)
  orotidine 5'-phosphate + H(+) = UMP + CO2 [RHEA:11596]

Not placed at a step:
Other members. Genes: pyrK (H0486_05615, A0A839K0V0)
